Organism: Solanum lycopersicum
Source: MapMan bin assignment (MapMan store resource 539)

Genes assigned to this bin (3):
- LOC101268375 (glycine--tRNA ligase, mitochondrial 1)
- Solyc01g090200
- LOC101257430 (glycine--tRNA ligase, mitochondrial 1-like)

MapMan bin: Protein biosynthesis > aminoacyl-tRNA synthetase activities > glycine-tRNA ligase
Identifier: 17.2.9
Parent bin: Protein biosynthesis > aminoacyl-tRNA synthetase activities
